Amino sugar and nucleotide sugar metabolism in Halanaeroarchaeum sulfurireducens
Subsystem of KBase model GCF_001305655.1, a genome-scale metabolic model of Halanaeroarchaeum sulfurireducens. It holds 6 reactions and 10 genes.
The model file names no subsystems; reactions are grouped by the subsystem or pathway that their identifiers have in BiGG, VMH, KEGG or MetaCyc, so a group may be only a fragment of its pathway.

1. Acetyl-CoA:D-glucosamine-1-phosphate N-acetyltransferase (rxn03638_c0), EC 2.3.1.157
   Acetyl-CoA + D-Glucosamine1-phosphate => CoA + H+ + N-Acetyl-D-glucosamine1-phosphate  (cytosol)
   Genes: glmU [HLASA_RS04335] and glmU [HLASA_RS04325]

2. UTP:N-acetyl-alpha-D-glucosamine-1-phosphate uridylyltransferase (rxn00293_c0), EC 2.7.7.23
   UTP + N-Acetyl-D-glucosamine1-phosphate <=> PPi + UDP-N-acetylglucosamine  (cytosol)
   Genes: glmU [HLASA_RS04335] and glmU [HLASA_RS04325]

3. UDP-N-acetyl-D-glucosamine 4-epimerase (rxn00295_c0), EC 5.1.3.2, 5.1.3.7
   UDP-N-acetylglucosamine <=> UDP-N-acetyl-D-galactosamine  (cytosol)
   Genes: HLASA_RS04390 and HLASA_RS09835 and HLASA_RS04490 and HLASA_RS05680 and azf [HLASA_RS02325] and HLASA_RS07235 and HLASA_RS04545

4. Phosphoenolpyruvate:UDP-N-acetyl-D-glucosamine 1-carboxyvinyl-transferase (rxn00461_c0), EC 2.5.1.7
   UDP-N-acetylglucosamine + Phosphoenolpyruvate => Phosphate + UDP-N-acetylglucosamine enolpyruvate  (cytosol)

5. UDP-N-acetylmuramate:NADP+ oxidoreductase (rxn02285_c0), EC 1.1.1.158, 1.3.1.98
   NADPH + H+ + UDP-N-acetylglucosamine enolpyruvate => NADP + UDP-MurNAc  (cytosol)

6. D-Glucosamine 1-phosphate 1,6-phosphomutase (rxn01485_c0), EC 5.4.2.10
   D-Glucosamine1-phosphate <=> D-Glucosamine phosphate  (cytosol)
   Genes: glmM [HLASA_RS00690] and HLASA_RS07215

Genes: HLASA_RS04390, HLASA_RS09835, HLASA_RS04490, HLASA_RS05680, azf, HLASA_RS07235, HLASA_RS04545, glmU, glmM, HLASA_RS07215